One subsystem of EMBL GEMs Hydrogenophaga taeniospiralis NBRC 102512, a genome-scale metabolic model of Hydrogenophaga taeniospiralis NBRC 102512: 4 reactions and 5 genes.
The model file names no subsystems; reactions are grouped by the subsystem or pathway that their identifiers have in BiGG, VMH, KEGG or MetaCyc, so a group may be only a fragment of its pathway.

- ATP + Deamino-NAD+ + L-Glutamine + H2O => AMP + L-Glutamate + H+ + NAD+ + Diphosphate in the cytosol. Nicotinate-mononucleotide adenylyltransferase (EC 6.3.5.1), encoded by WP_068167710.1 or WP_068168634.1 or WP_068170642.1.
- H2O + NMN => Phosphate + N Ribosylnicotinamide C11H15N2O5 in the cytosol. Nicotinamide ribonucleotide phosphohydrolase (EC 3.1.3.5), encoded by WP_068173459.1 or WP_068173872.1.
- ATP + Nicotinate D-ribonucleoside => ADP + H+ + Nicotinate D-ribonucleotide in the cytosol. Nicotinate D-ribonucleotide synthase (ATP) (EC 2.7.1.173), encoded by WP_068173459.1 or WP_068173872.1.
- H2O + Nicotinate D-ribonucleotide => Phosphate + Nicotinate D-ribonucleoside in the cytosol. 5'-nucleotidase (EC 3.1.3.5), encoded by WP_068173459.1.

Genes: WP_068167710.1, WP_068168634.1, WP_068170642.1, WP_068173459.1, WP_068173872.1

Subsystem: NAD Metabolism